Organism: Triticum turgidum
Source: MapMan bin assignment (PLAZA 5.0)

Genes assigned to this bin (4):
TRITD4Bv1G111480 TRITD4Av1G064260 TRITD4Bv1G060070 TRITD4Av1G141900

MapMan bin: Solute transport > channels > MIP family > small basic intrinsic protein (SIP)
Identifier: 24.3.1.4
Parent bin: Solute transport > channels > MIP family
